Protoporphyrin-IX biosynthesis in Noviherbaspirillum saxi

Class: Porphyrin-containing compound metabolism. Proteins placed by automatic annotation (unreviewed entries).

Sub-pathway: 5-aminolevulinate from L-glutamyl-tRNA(Glu)
Step 1 of 2: glutamyl-tRNA reductase (EC 1.2.1.70). Genes: hemA (D3871_14775, A0A3A3FZL8)
  (S)-4-amino-5-oxopentanoate + tRNA(Glu) + NADP(+) = L-glutamyl-tRNA(Glu) + NADPH + H(+) [RHEA:12344]
Step 2 of 2: glutamate-1-semialdehyde 2,1-aminomutase (EC 5.4.3.8). Genes: hemL (D3871_04025, A0A3A3FNL9)
  (S)-4-amino-5-oxopentanoate = 5-aminolevulinate [RHEA:14265]

Sub-pathway: coproporphyrinogen-III from 5-aminolevulinate
Step 1 of 4: porphobilinogen synthase (EC 4.2.1.24). Genes: D3871_15185 (A0A3A3FUI3)
  2 5-aminolevulinate = porphobilinogen + 2 H2O + H(+) [RHEA:24064]
Step 2 of 4: hydroxymethylbilane synthase (EC 2.5.1.61). Genes: hemC (D3871_06110, A0A3A3GCN0)
  4 porphobilinogen + H2O = hydroxymethylbilane + 4 NH4(+) [RHEA:13185]
Step 3 of 4: uroporphyrinogen-III synthase (EC 4.2.1.75). Genes: D3871_29390 (A0A3A3FMX1), D3871_06115 (A0A3A3FS96)
  hydroxymethylbilane = uroporphyrinogen III + H2O [RHEA:18965]
Step 4 of 4: uroporphyrinogen decarboxylase (EC 4.1.1.37). Genes: hemE (D3871_00575, A0A3A3FP05)
  uroporphyrinogen III + 4 H(+) = coproporphyrinogen III + 4 CO2 [RHEA:19865]

Sub-pathway: protoporphyrinogen-IX from coproporphyrinogen-III (AdoMet route)
Step 1 of 1: coproporphyrinogen dehydrogenase (EC 1.3.98.3). Genes: hemN (D3871_22570, A0A3A3FKV5)
  coproporphyrinogen III + 2 S-adenosyl-L-methionine = protoporphyrinogen IX + 2 5'-deoxyadenosine + 2 L-methionine + 2 CO2 [RHEA:15425]

Sub-pathway: protoporphyrinogen-IX from coproporphyrinogen-III (O2 route)
Step 1 of 1: coproporphyrinogen oxidase (EC 1.3.3.3). Genes: hemF (D3871_16915, A0A3A3FS03)
  coproporphyrinogen III + O2 + 2 H(+) = protoporphyrinogen IX + 2 CO2 + 2 H2O [RHEA:18257]

Sub-pathway: protoporphyrin-IX from protoporphyrinogen-IX
Step 1 of 1. Genes: D3871_04380 (A0A3A3GGA6)
  protoporphyrinogen IX + 3 A = protoporphyrin IX + 3 AH2 [RHEA:62000]
